L-methionine biosynthesis via de novo pathway in Allosphingosinicella humi

Class: Amino-acid biosynthesis. Proteins placed by automatic annotation (unreviewed entries).

Sub-pathway: L-homoserine from L-aspartate
Step 1 of 3: aspartate kinase (EC 2.7.2.4). Genes: DF286_09055 (A0A2U2J3S4)
  L-aspartate + ATP = 4-phospho-L-aspartate + ADP [RHEA:23776]
Step 2 of 3: aspartate-semialdehyde dehydrogenase (EC 1.2.1.11). Genes: asd (DF286_12645, A0A2U2J5M1)
  L-aspartate 4-semialdehyde + phosphate + NADP(+) = 4-phospho-L-aspartate + NADPH + H(+) [RHEA:24284]

Not placed at a step:
Other members. Genes: DF286_01010 (A0A2U2IZW4), DF286_10355 (A0A2U2J4I0)
